EMBL GEMs Caballeronia zhejiangensis OP 1, a genome-scale metabolic model of Caballeronia zhejiangensis OP 1: subsystems with one or two reactions
The model file names no subsystems; reactions are grouped by the subsystem or pathway that their identifiers have in BiGG, VMH, KEGG or MetaCyc, so a group may be only a fragment of its pathway.

Benzoate degradation
1. 3-oxoadipyl-CoA thiolase, EC 2.3.1.174
   CoA + 3-Oxoadipyl-CoA -> Acetyl-CoA + Succinyl-CoA  (cytosol)
   Genes: WP_034472032.1 or bktB [WP_034473401_1]

Urea cycle and metabolism of amino groups
1. 4-Aminobutyraldehyde:NAD+ oxidoreductase, EC 1.2.1.3
   4-Aminobutanal + H2O + NADP+ -> 4-Aminobutanoate + 2 H+ + NADPH  (cytosol)
   Genes: adh [WP_008347691_1]

Propanoate metabolism
1. Acetyl-CoA synthase (propionate), EC 6.2.1.17
   ATP + CoA + Propionate (n-C3:0) -> AMP + Propanoyl-CoA + Diphosphate  (cytosol)
   Genes: LDZ23_RS16000 [WP_008353857_1]
2. (S)-Methylmalonate semialdehyde:NAD+ oxidoreductase (CoA-propanoylating), EC 1.2.1.27
   CoA + NAD+ + (S)-Methylmalonate semialdehyde -> CO2 + NADH + Propanoyl-CoA  (cytosol)
   Genes: LDZ23_RS23420 [WP_008348966_1] or LDZ23_RS17440 [WP_008353494_1]

Pyruvate Met
1. Acylphosphatase (2), EC 3.6.1.7
   Acetyl phosphate + H2O -> Acetate + H+ + Phosphate  (cytosol)
   Genes: LDZ23_RS20635 [WP_008354295_1]

Purine synthesis
1. Adenosine kinase
   Adenosine + GTP -> AMP + GDP + H+  (cytosol)
   Genes: LDZ23_RS11825 [WP_008342912_1]
2. Adenosine kinase
   Adenosine + DGTP -> AMP + DGDP + H+  (cytosol)
   Genes: LDZ23_RS11825 [WP_008342912_1]

Purine metabolism (De novo)
1. Phosphoribosylaminoimidazole carboxylase  ATP dependent
   5-amino-1-(5-phospho-D-ribosyl)imidazole + ATP + CO2 + H2O -> 5-amino-1-(5-phospho-D-ribosyl)imidazole-4-carboxylate + ADP + 2 H+ + Phosphate  (cytosol)
   Genes: LDZ23_RS02295 [WP_008351320_1] and purE [WP_008351321_1]

TCA cycle
1. Pyruvate dehydrogenase (dihydrolipoamide dehydrogenase) reversible, EC 1.8.1.4
   NAD+ + Dihydrolipoamide -> H+ + NADH + Lipoamide  (cytosol)
   Genes: lpdA [WP_034473203_1] or LDZ23_RS07450 [WP_034473475_1]
2. Oxoglutarate dehydrogenase (lipoamide), EC 1.2.4.2
   2-Oxoglutarate + H+ + Lipoamide <-> CO2 + S Succinyldihydrolipoamide  (cytosol)
   Genes: LDZ23_RS08215 [WP_008349241_1]

Stickland Reaction
1. D-alanine transaminase, EC 2.6.1.21
   2-Oxoglutarate + D-Alanine <-> D-Glutamate + Pyruvate  (cytosol)
   Genes: WP_081851816.1

Ubiquinone Biosynthesis
1. S-adenosylmethione:2-demthylmenaquinone methyltransferase (menaquinone 8)
   2-Demethylmenaquinone 8 + S-Adenosyl-L-methionine + H+ -> S-Adenosyl-L-homocysteine + Menaquinol 8  (cytosol)
   Genes: LDZ23_RS17630 [WP_008353444_1]

Alanine, aspartate and glutamate metabolism
1. Aspartate 4-decarboxylase, EC 4.1.1.12
   L-Aspartate + H+ -> L-Alanine + CO2  (cytosol)
   Genes: WP_008353781.1
2. Serine-pyruvate aminotransferase, EC 2.6.1.51
   Pyruvate + L-Serine <-> L-Alanine + Hydroxypyruvate  (cytosol)
   Genes: LDZ23_RS26065 [WP_008347825_1]

Respiratory chain
1. BC10 new
   2 H+ [cytosol] + 2 Ferricytochrome c-553 [cytosol] + Menaquinol 6 [cytosol] -> 4 H+ [extracellular space] + Menaquinone 6 [cytosol] + 2 Ferrocytochrome c-553 [cytosol]
2. NADPHQR
   H+ + NADPH + Menaquinone 6 -> NADP+ + Menaquinol 6  (cytosol)
   Genes: LDZ23_RS25690 [WP_008347703_1]

Glycine, serine and threonine metabolism
1. Betaine-aldehyde dehydrogenase, EC 1.2.1.8
   Betaine aldehyde + H2O + NAD+ -> Glycine betaine + 2 H+ + NADH  (cytosol)
   Genes: LDZ23_RS34660 [WP_008345452_1] or LDZ23_RS15830 [WP_008353906_1] or WP_008354159.1
2. SER AL, EC 4.3.1.19
   L-Serine -> H+ + Pyruvate + Ammonia  (cytosol)
   Genes: ilvA [WP_008351636_1]

Alternate Carbon and Nitrogen source, Amines and Polyamines Metabolism
1. Betaine-aldehyde dehydrogenase, EC 1.2.1.8
   Betaine aldehyde + H2O + NADP+ -> Glycine betaine + 2 H+ + NADPH  (cytosol)
   Genes: LDZ23_RS34660 [WP_008345452_1] or WP_008354159.1
2. CHOLINE-SULFATASE-RXN, EC 3.1.6.6
   H2O + Choline sulfate -> Choline + H+ + Sulfate  (cytosol)
   Genes: betC [WP_008354141_1]

ROS Detoxification
1. CCP, EC 1.11.1.5
   2 H+ + Hydrogen peroxide + 2 Ferrocytochrome c-553 -> 2 H2O + 2 Ferricytochrome c-553  (cytosol)
   Genes: WP_034474299.1

Cellulose Metabolism
1. Cellobiose phosphorylase, EC 2.4.1.20
   Phosphate + Cellobiose <-> D-Glucose 1-phosphate + D-Glucose  (cytosol)

Other function
1. Choline dehydrogenase  FAD dependent, EC 1.1.99.1
   Choline + FAD -> Betaine aldehyde + FADH2  (cytosol)
   Genes: WP_034474293.1

Transport, ABC system
1. Choline sulfate ABC transporter
   ATP [cytosol] + H2O [cytosol] + Choline sulfate [periplasm] -> ADP [cytosol] + H+ [cytosol] + Phosphate [cytosol] + Choline sulfate [cytosol]
   Genes: LDZ23_RS14850 [WP_008354139_1] and WP_033535964.1
2. Urea transport via ABC system (periplasm)
   ATP [cytosol] + H2O [cytosol] + Urea [periplasm] -> ADP [cytosol] + H+ [cytosol] + Phosphate [cytosol] + Urea [cytosol]
   Genes: urtA [WP_008342462_1] and urtD [WP_008342468_1] and urtE [WP_008342470_1] and LDZ23_RS21905 [WP_008348139_1] and WP_034472746.1

Pyrimidine metabolism
1. DCTP deaminase, EC 3.5.4.13
   CTP + H+ + H2O -> Ammonium + UTP  (cytosol)
   Genes: dcd [WP_008351052_1]

Secondary transporters
1. 2-dehydro-3-deoxy-D-gluconate transport via proton symport, reversible
   2-Dehydro-3-deoxy-D-gluconate [extracellular space] + H+ [extracellular space] <-> 2-Dehydro-3-deoxy-D-gluconate [cytosol] + H+ [cytosol]
   Genes: LDZ23_RS24975 [WP_008347443_1]
2. D sorbitol transport in via proton symport
   H+ [extracellular space] + D-Sorbitol [extracellular space] -> H+ [cytosol] + D-Sorbitol [cytosol]

Folate biosynthesis
1. Dihydroneopterin aldolase
   Dihydroneopterin -> Glycolaldehyde + 2 Amino 4 hydroxy 6 hydroxymethyl 7 8 dihydropteridine  (cytosol)
2. Dihydropteroate synthase
   4-Aminobenzoate + 2 Amino 4 hydroxy 6 hydroxymethyl 7 8 dihydropteridine -> Dihydropteroate + H2O  (cytosol)
   Genes: WP_034473508.1

Phenylacetyl-CoA pathway
1. 1,2-Dihydroxy-1,2-dihydrophenylacetyl-CoA Hydratase/Isomerase/Ketothiolase complex
   CoA + 2 H2O + 1,2-Dihydroxy-1,2-dihydrophenylacetyl-CoA -> (3S)-3-Hydroxyadipyl-CoA + Acetyl-CoA + H+ + H2  (cytosol)
   Genes: LDZ23_RS24635 [WP_008347330_1] and WP_034472032.1 and WP_034473942.1

Riboflavin metabolism
1. GTP cyclohydrolase II
   GTP + 3 H2O -> Formate + 2 H+ + Diphosphate + 2 5 Diamino 6 hydroxy 4 5 phosphoribosylamino pyrimidine  (cytosol)
   Genes: ribA [WP_008352974_1] or ribBA [WP_033536677_1]
2. Diaminohydroxyphosphoribosylaminopyrimidine deaminase
   H+ + H2O + 2 5 Diamino 6 hydroxy 4 5 phosphoribosylamino pyrimidine -> 5-Amino-6-(5'-phosphoribosylamino)uracil + Ammonium  (cytosol)
   Genes: ribD [WP_034471322_1]

Methane metabolism
1. Formate dehydrogenase, EC 1.2.1.2
   Formate + NAD+ -> CO2 + NADH  (cytosol)
   Genes: (LDZ23_RS19335 [WP_008352951_1] and WP_034470591.1) or (WP_034470591.1 and WP_034471430.1) or (fdxH [WP_008352823_1] and LDZ23_RS19780 [WP_008352824_1] and WP_034473097.1) or (LDZ23_RS10235 [WP_008342437_1] and LDZ23_RS10250 [WP_008342440_1] and WP_034472717.1 and WP_034472719.1)

Galactose metabolism
1. Galactose 1 phosphate uridylyltransferase, EC 2.7.7.64
   Alpha-D-Galactose 1-phosphate + H+ + UTP <-> Diphosphate + UDPgalactose  (cytosol)

Membrane Metabolism
1. GGLUCT2
   5 L Glutamyl L alanine -> L-Alanine + 5-Oxoproline  (cytosol)

Calvin cycle/Pentose phosphate pathway
1. Glyoxalase I; Ni-dependent, EC 4.4.1.5
   (R)-S-Lactoylglutathione <-> Reduced glutathione + Methylglyoxal  (cytosol)
   Genes: gloA [WP_008351454_1]
2. Phosphoribulokinase, EC 2.7.1.19
   ATP + D-Ribulose 5-phosphate -> ADP + H+ + D-Ribulose 1,5-bisphosphate  (cytosol)

Glutathione metabolism
1. Glutathione peridoxase, EC 1.11.1.9
   2 Reduced glutathione + Hydrogen peroxide -> Oxidized glutathione + 2 H2O  (cytosol)
   Genes: LDZ23_RS05875 [WP_008350115_1]
2. 5-Oxoproline amidohydrolase (ATP-hydrolysing) (ir), EC 3.5.2.9
   ATP + 2 H2O + 5-Oxoproline -> ADP + L-Glutamate + H+ + Phosphate  (cytosol)
   Genes: LDZ23_RS27060 [WP_008346862_1]

Terpenoid backbone biosynthesis
1. Hydroxymethylglutaryl-CoA lyase, EC 4.1.3.4
   Hydroxymethylglutaryl CoA -> Acetoacetate + Acetyl-CoA  (cytosol)
   Genes: LDZ23_RS00390 [WP_008351950_1] or LDZ23_RS17595 [WP_008353452_1]

Polyprenyl Metabolism
1. 2C-methyl-D-erythritol 2,4 cyclodiphosphate dehydratase
   2-C-methyl-D-erythritol 2,4-cyclodiphosphate + H+ -> 1-hydroxy-2-methyl-2-(E)-butenyl 4-diphosphate + H2O  (cytosol)
   Genes: ispG [WP_008349373_1]

Photosynthesis
1. Mehler reaction, EC 1.6.3.2
   H+ + NADPH + 0.5 O2 -> H2O + NADP+  (cytosol)
   Genes: WP_008345757.1

1 2 Propanediol Catabolism
1. Methylmalonate-semialdehyde dehydrogenase (propanol), EC 1.2.1.87
   CoA + NAD+ + Propanal <-> H+ + NADH + Propanoyl-CoA  (cytosol)
   Genes: LDZ23_RS23420 [WP_008348966_1]

Inositol Metabolism
1. Methylmalonate-semialdehyde dehydrogenase (malonic semialdehyde), EC 1.2.1.27
   CoA + Malonate semialdehyde + NAD+ -> Acetyl-CoA + CO2 + NADH  (cytosol)
   Genes: LDZ23_RS23420 [WP_008348966_1]

Energy Metabolism
1. NADH dehydrogenase
   3 H+ [cytosol] + NADH [cytosol] + Ubiquinone [cytosol] -> NAD+ [cytosol] + 2 H+ [extracellular space] + Ubiquinol [cytosol]
   Genes: nuoF [WP_008341740_1]
2. Rubredoxin oxidoreductase
   NADH + 2 Rubredoxin oxidized -> H+ + NAD+ + 2 Rubredoxin reduced  (cytosol)
   Genes: LDZ23_RS10915 [WP_008342674_1] and WP_034471794.1

Channel-type facilitator
1. Nitrite transport, extracellular
   Nitrite [cytosol] -> Nitrite [extracellular space]
   Genes: LDZ23_RS20290 [WP_008354371_1]

Other
1. Ammomnium proton dissociation
   H+ + Ammonia <-> Ammonium  (cytosol)
   Genes: none (spontaneous)

Biomass and maintenance functions
1. Nucleoside-triphosphatase (ATP), EC 3.6.4.9
   ATP + H2O -> ADP + H+ + Phosphate  (cytosol)
   Genes: ftsH [WP_008342043_1] or WP_008351469.1 or WP_034472675.1
2. ATP maintenance requirement, EC 3.6.1.15, 3.6.1.3, 3.6.1.5
   ATP + H2O -> ADP + H+ + Phosphate  (cytosol)
   Genes: none (spontaneous)

Arabinogalactan biosynthesis
1. Rhamnosyltransferase (LPS O16 antigen biosynthesis)
   DTDP-L-rhamnose + Undecaprenyl diphospho N-acetyl-glucosamine -> DTDP + H+ + Rhamanosyl-N-acetylglucosamyl-undecaprenyl diphosphate  (cytosol)
   Genes: LDZ23_RS33030 [WP_008345368_1]

ORN transport
1. Ornithine transport via ABC system, EC 3.6.3.21
   ATP [cytosol] + H2O [cytosol] + Ornithine [extracellular space] -> ADP [cytosol] + H+ [cytosol] + Ornithine [cytosol] + Phosphate [cytosol]
   Genes: LDZ23_RS03710 [WP_008350817_1] and LDZ23_RS03705 [WP_008350819_1] and LDZ23_RS03700 [WP_008350821_1] and LDZ23_RS16315 [WP_008353777_1]

Amino Acid Metabolism
1. Ornithine transacetylase, EC 2.3.1.35
   N2-Acetyl-L-ornithine + L-Glutamate <-> N-Acetyl-L-glutamate + Ornithine  (cytosol)
   Genes: WP_033536360.1 or WP_034471451.1

Gluconeogenesis
1. Pyruvate dehydrogenase (lipoamide), EC 1.2.4.1
   H+ + Pyruvate + Lipoamide -> CO2 + S-Acetyldihydrolipoamide  (cytosol)
   Genes: aceE [WP_034472145_1] or LDZ23_RS07450 [WP_034473475_1]
2. Pyruvate dehydrogenase (dihydrolipoamide) reversible, EC 2.3.1.12
   CoA + S-Acetyldihydrolipoamide <-> Acetyl-CoA + Dihydrolipoamide  (cytosol)
   Genes: WP_034472142.1

Phenylalanine metabolism
1. Phenylacetyl-CoA oxygenase/reductase
   H2 + O2 + Phenylacetyl-CoA -> 1,2-Dihydroxy-1,2-dihydrophenylacetyl-CoA  (cytosol)
   Genes: paaB [WP_008349546_1] and WP_008349547.1 and paaE [WP_008352720_1] and WP_034474614.1 and WP_034474616.1

Fatty Acid Metabolism
1. PLCD
   H2O + Phosphatidyl 1D myo inositol -> 1,2-Diacyl-sn-glycerol (dihexadecanoyl, n-C16:0) + H+ + 1D-myo-Inositol 1-phosphate  (cytosol)
   Genes: LDZ23_RS28485 [WP_008346153_1]

Respiration
1. Polyphosphate kinase
   ATP + Diphosphate -> ADP + Inorganic triphosphate  (cytosol)
   Genes: ppk1 [WP_008342026_1] or WP_008344677.1
2. Polyphosphate kinase
   ATP + Phosphate -> ADP + Diphosphate  (cytosol)
   Genes: WP_008344677.1

Vitamin B6 metabolism
1. Pyridoxine oxidase, EC 1.4.3.5
   O2 + Pyridoxine -> Hydrogen peroxide + Pyridoxal  (cytosol)
   Genes: pdxH [WP_034471562_1]

Alternate Carbon source
1. Raffinose hydrolase, EC 3.2.1.26
   H2O + Raffinose -> D-Fructose + Melibiose  (periplasm)

Carbon fixation
1. Ribulose-bisphosphate carboxylase, EC 4.1.1.39
   O2 + D-Ribulose 1,5-bisphosphate -> 2-Phosphoglycolate + 3-Phospho-D-glycerate + 2 H+  (cytosol)
   Genes: LDZ23_RS20445 [WP_008354337_1] and WP_034474177.1

Pentose and glucuronate interconversions
1. RBK Dr, EC 2.7.1.16, 2.7.1.47
   ATP + D-Ribulose -> ADP + H+ + D-Ribulose 5-phosphate  (cytosol)
   Genes: LDZ23_RS25105 [WP_034473355_1]

Oxidoreduction of electron transfer metabolites
1. Succinyl-coA reductase (NADPH), EC 1.2.1.76
   H+ + NADPH + Succinyl-CoA <-> CoA + NADP+ + Succinic semialdehyde  (cytosol)
   Genes: LDZ23_RS16105 [WP_008353830_1]

SUCC transport
1. Succinate transport via ABC system
   ATP [cytosol] + H2O [cytosol] + Succinate [extracellular space] -> ADP [cytosol] + H+ [cytosol] + Phosphate [cytosol] + Succinate [cytosol]
   Genes: LDZ23_RS26400 [WP_008346643_1]

Cofactor and Prosthetic Group Metabolism
1. Hydrogen peroxide reductase (thioredoxin), EC 1.11.1.16
   Hydrogen peroxide + Reduced thioredoxin -> 2 H2O + Oxidized thioredoxin  (cytosol)
   Genes: (WP_008342757.1 and LDZ23_RS06595 [WP_008349827_1]) or (WP_008344672.1 and LDZ23_RS06595 [WP_008349827_1]) or (trxA [WP_008349330_1] and LDZ23_RS06595 [WP_008349827_1])

Thiamine metabolism
1. Thiaminase, EC 3.5.99.2
   H2O + Thiamin -> 4-Amino-5-hydroxymethyl-2-methylpyrimidine + 4-Methyl-5-(2-hydroxyethyl)-thiazole + H+  (cytosol)

Starch and sucrose metabolism
1. Alpha,alpha-trehalase, EC 3.2.1.28
   H2O + Trehalose -> 2 D-Glucose  (extracellular space)
   Genes: WP_033536194.1

Tryptophan metabolism
1. Tryptophan transaminase, EC 2.6.1.27
   2-Oxoglutarate + L-Tryptophan <-> L-Glutamate + Indolepyruvate  (cytosol)
   Genes: pdxR [WP_008346070_1] or WP_008347404.1 or LDZ23_RS25330 [WP_008347577_1] or LDZ23_RS19240 [WP_008352982_1] or LDZ23_RS18185 [WP_008353292_1] or gsiC [WP_008353734_1] or WP_034473209.1

UREA CYCLE
1. Urease, EC 3.5.1.5
   2 H+ + H2O + Urea -> CO2 + 2 Ammonium  (cytosol)
   Genes: (LDZ23_RS10395 [WP_008342482_1] and LDZ23_RS10400 [WP_008342484_1] and WP_034472756.1) or (LDZ23_RS10395 [WP_008342482_1] and LDZ23_RS10400 [WP_008342484_1] and WP_034472749.1 and WP_034472756.1 and WP_034472758.1 and WP_034472759.1 and ureG [WP_034472760_1])